Alpha-ribazole biosynthesis in Acidipropionibacterium jensenii

Class: Nucleoside biosynthesis. Proteins placed by automatic annotation (unreviewed entries).

Sub-pathway: alpha-ribazole from 5,6-dimethylbenzimidazole
Step 1 of 2: nicotinate-nucleotide--dimethylbenzimidazole phosphoribosyltransferase (EC 2.4.2.21). Genes: cobT (NCTC13652_01685, A0A3S4WXC7)
  5,6-dimethylbenzimidazole + nicotinate beta-D-ribonucleotide = alpha-ribazole 5'-phosphate + nicotinate + H(+) [RHEA:11196]
